IMP biosynthesis via salvage pathway in Bacillus smithii 7_3_47FAA

Class: Purine metabolism. Proteins placed by automatic annotation (unreviewed entries).

Sub-pathway: IMP from hypoxanthine
Step 1 of 1: hypoxanthine phosphoribosyltransferase (EC 2.4.2.8). Genes: HMPREF1015_02777 (G9QGL3)
  IMP + diphosphate = hypoxanthine + 5-phospho-alpha-D-ribose 1-diphosphate [RHEA:17973]
  GMP + diphosphate = guanine + 5-phospho-alpha-D-ribose 1-diphosphate [RHEA:25424]
